(S)-allantoin degradation in Letharia columbiana

Class: Nitrogen metabolism. Proteins placed by automatic annotation (unreviewed entries).

Sub-pathway: allantoate from (S)-allantoin
Step 1 of 1: allantoinase (EC 3.5.2.5). Genes: HO173_000896 (A0A8H6G650)
  (S)-allantoin + H2O = allantoate + H(+) [RHEA:17029]
